Carbohydrate metabolism > sucrose metabolism > degradation > hexokinase
Schrenkiella parvula, MapMan bin assignment (PLAZA 5.0)

Identifier: 3.1.4.3
Parent bin: Carbohydrate metabolism > sucrose metabolism > degradation

Genes assigned to this bin (5):
Sp1g34820, Sp1g37290, Sp3g18070, Sp3g33200, Sp7g35480
